Myo-inositol biosynthesis in Malassezia vespertilionis

Class: Polyol metabolism. Proteins placed by automatic annotation (unreviewed entries).

Sub-pathway: myo-inositol from D-glucose 6-phosphate
Step 1 of 2: inositol-3-phosphate synthase (EC 5.5.1.4). Genes: INO1 (MVES_000794, A0A2N1JFA6)
  D-glucose 6-phosphate = 1D-myo-inositol 3-phosphate [RHEA:10716]
Step 2 of 2: inositol-phosphate phosphatase (EC 3.1.3.25). Genes: MVES_002798 (A0A2N1J9R1)
  a myo-inositol phosphate + H2O = myo-inositol + phosphate [RHEA:24056]
